Organism: Sunxiuqinia elliptica. Proteins placed by automatic annotation (unreviewed entries).

Member: UDP-3-O-(3-hydroxymyristoyl)glucosamine N-acyltransferase (EC 2.3.1.191). Genes: lpxD (SAMN05216283_11262, A0A1I2KIG1)
  a UDP-3-O-[(3R)-3-hydroxyacyl]-alpha-D-glucosamine + a (3R)-hydroxyacyl-[ACP] = a UDP-2-N,3-O-bis[(3R)-3-hydroxyacyl]-alpha-D-glucosamine + holo-[ACP] + H(+) [RHEA:53836]

Pathway: LPS lipid A biosynthesis (bacterial outer membrane biogenesis) in Sunxiuqinia elliptica.
